One subsystem of EMBL GEMs Photobacterium sanctipauli A 394, a genome-scale metabolic model of Photobacterium sanctipauli A 394: 3 reactions and 3 genes.
The model file names no subsystems; reactions are grouped by the subsystem or pathway that their identifiers have in BiGG, VMH, KEGG or MetaCyc, so a group may be only a fragment of its pathway.

reaction | equation | compartment | EC | gene rule | PMID
FMNH2 dependent monooxygenase | Reduced FMN + O2 + Taurine => Aminoacetaldehyde + FMN + H+ + H2O + Sulfite | cytosol | - | - | -
Aminoacetaldehyde oxidation | Aminoacetaldehyde + H2O + NAD+ => Glycine + 2 H+ + NADH | cytosol | - | WP_036821284.1 | -
Sulfite reductase (NADPH2) | 5 H+ + 3 NADPH + Sulfite => 3 H2O + Hydrogen sulfide + 3 NADP+ | cytosol | 1.8.1.2 | WP_036815945.1 and WP_036815947.1 | -

Genes: WP_036821284.1, WP_036815945.1, WP_036815947.1

Subsystem: Sulfur metabolism